# RNA processing > organelle machinery > post-transcriptional gene expression regulation > mitochondrial transcript stability factor (MTSF1)

Organism: Lupinus albus
Source: MapMan bin assignment (PLAZA 5.0)

Genes assigned to this bin (1):
- Lalb_Chr09g0320101

Identifier: 16.11.5.7
Parent bin: RNA processing > organelle machinery > post-transcriptional gene expression regulation
